# Solute transport > primary active transport > P-type ATPase superfamily > P4 family > phospholipid flippase complex > P4-type ATPase component ALA

Organism: Digitaria exilis
Source: MapMan bin assignment (PLAZA 5.0)

Genes assigned to this bin (24):
- Dexi2A01G0031670
- Dexi2B01G0030560
- Dexi3A01G0014260
- Dexi3B01G0014450
- Dexi4A01G0013310
- Dexi4A01G0015630
- Dexi4B01G0013410
- Dexi4B01G0015570
- Dexi5A01G0013080
- Dexi5B01G0013360
- Dexi6A01G0012250
- Dexi6B01G0010480
- Dexi7A01G0003570
- Dexi7B01G0004460
- Dexi9A01G0023640
- Dexi9A01G0036670
- Dexi9A01G0036680
- Dexi9A01G0037010
- Dexi9A01G0037020
- Dexi9B01G0023090
- Dexi9B01G0035330
- Dexi9B01G0035340
- Dexi9B01G0035840
- Dexi9B01G0035850

Identifier: 24.1.2.4.1.1
Parent bin: Solute transport > primary active transport > P-type ATPase superfamily > P4 family > phospholipid flippase complex
